One subsystem of EMBL GEMs Amycolatopsis saalfeldensis DSM 44993, a genome-scale metabolic model of Amycolatopsis saalfeldensis DSM 44993: 7 reactions and 1 gene.
The model file names no subsystems; reactions are grouped by the subsystem or pathway that their identifiers have in BiGG, VMH, KEGG or MetaCyc, so a group may be only a fragment of its pathway.

1. FMN dependent monooxygenase  ethanesulfonate
   O2 + Ethanesulfonate + Flavin mononucleotide reduced => Acetaldehyde + FMN + H+ + H2O + Sulfite  (cytosol)
   Genes: WP_091613113.1

2. FmnRD dependent monooxygenase  methanesulfonate
   Methanesulfonate + O2 + Flavin mononucleotide reduced => Formaldehyde + FMN + H+ + H2O + Sulfite  (cytosol)
   Genes: WP_091613113.1

3. FMN dependent monooxygenase  butanesulfonate
   O2 + Butanesulfonate + Flavin mononucleotide reduced => Butanal + FMN + H+ + H2O + Sulfite  (cytosol)
   Genes: WP_091613113.1

4. FMN dependent monooxygenase  hexanesulfonate
   O2 + Flavin mononucleotide reduced + Hexanesulfonate => FMN + H+ + H2O + Sulfite + Hexanal  (cytosol)
   Genes: WP_091613113.1

5. FMN dependent monooxygenase  taurine
   O2 + Taurine + Flavin mononucleotide reduced => FMN + H+ + H2O + Sulfite + Aminoacetaldehyde  (cytosol)
   Genes: WP_091613113.1

6. FMN dependent monooxygenase  sulfoacetate
   O2 + Flavin mononucleotide reduced + Sulfoacetate => FMN + Glyoxylate + H+ + H2O + Sulfite  (cytosol)
   Genes: WP_091613113.1

7. FMN dependent monooxygenase  isethionate
   O2 + Flavin mononucleotide reduced + Isethionate => FMN + Glycolaldehyde + H+ + H2O + Sulfite  (cytosol)
   Genes: WP_091613113.1

Subsystem: Phosphate and sulfur